Organism: Roseibium marinum. Proteins placed by automatic annotation (unreviewed entries).

Member: anhydro-N-acetylmuramic acid kinase (EC 2.7.1.170). Genes: anmK (CLV41_101997, A0A2S3V3L0)
  1,6-anhydro-N-acetyl-beta-muramate + ATP + H2O = N-acetyl-D-muramate 6-phosphate + ADP + H(+) [RHEA:24952]

Pathway: 1,6-anhydro-N-acetylmuramate degradation (amino-sugar metabolism) in Roseibium marinum.
